Methane metabolism - Shigella sonnei Ss046
KEGG pathway ssn00680
Organism: Shigella sonnei Ss046 (Prokaryotes > Bacteria > Enterobacteria > Shigella)
The steps and any description are KEGG's general ones. This genome's genes are matched to them by orthology.
Class: Metabolism > Energy metabolism

Methane is metabolized principally by methanotrophs and methanogens in the global carbon cycle. Methanotrophs consume methane as the only source of carbon, while methanogens produce methane as a metabolic byproduct. Methylotrophs, which are microorganisms that can obtain energy for growth by oxidizing one-carbon compounds, such as methanol and methane, are situated between methanotrophs and methanogens. Methanogens can obtain energy for growth by converting a limited number of substrates to methane under anaerobic conditions. Three types of methanogenic pathways are known: CO2 to methane, methanol to methane, and acetate to methane. Methanogens use 2-mercaptoethanesulfonate (CoM; coenzyme M) as the terminal methyl carrier in methanogenesis and have four enzymes for CoM biosynthesis. Coenzyme B-Coenzyme M heterodisulfide reductase (Hdr), requiring for the final reaction steps of methanogenic pathway, is divided into two types: cytoplasmic HdrABC in most methanogens and membrane-bound HdrED in Methanosarcina species. In methanotrophs and methyltrophs methane is oxidized to form formaldehyde, which is at the diverging point for further oxidation to CO2 for energy source and assimilation for biosynthesis. There are three pathways that convert formaldehyde to C2 or C3 compounds: serine pathway, ribulose monophosphate pathway, and xylulose monophosphate pathway. The first two pathways are found in prokaryotes and the third is found in yeast. As a special case of methylotrophs, various amines can be used as carbon sources in trimethylamine metabolism.

## Serine biosynthesis, glycerate-3P => serine (module M00020, complete in this genome)
1) 3-Phospho-D-glycerate => 3-Phosphonooxypyruvate. 3-Phospho-D-glycerate + NAD+ <=> 3-Phosphonooxypyruvate + NADH + H+ (R01513, EC 1.1.1.95). Catalysed by D-3-phosphoglycerate dehydrogenase / 2-oxoglutarate reductase: serA (SSON_3065).
2) 3-Phosphonooxypyruvate => O-Phospho-L-serine. O-Phospho-L-serine + 2-Oxoglutarate <=> 3-Phosphonooxypyruvate + L-Glutamate (R04173, EC 2.6.1.52). Catalysed by phosphoserine aminotransferase: serC (SSON_0908).
3) O-Phospho-L-serine => L-Serine. O-Phospho-L-serine + H2O <=> L-Serine + Orthophosphate (R00582, EC 3.1.3.3). Catalysed by phosphoserine phosphatase: serB (SSON_4538).

## Formaldehyde assimilation, xylulose monophosphate pathway (module M00344, partly present)
1) Formaldehyde => Glycerone. Reaction R01440. No gene is listed for this step.
2) Glycerone => Glycerone phosphate. Reaction R01011. No gene is listed for this step.
3) Glycerone phosphate <=> D-Fructose 1,6-bisphosphate. D-Fructose 1,6-bisphosphate <=> Glycerone phosphate + D-Glyceraldehyde 3-phosphate (R01068, EC 4.1.2.13). Catalysed by fructose-bisphosphate aldolase, class II: fba (SSON_3077); fructose-bisphosphate aldolase, class I: SSON_2145.
4) D-Fructose 1,6-bisphosphate => D-Fructose 6-phosphate. D-Fructose 1,6-bisphosphate + H2O <=> D-Fructose 6-phosphate + Orthophosphate (R00762, EC 3.1.3.11). Catalysed by fructose-1,6-bisphosphatase II: glpX (SSON_4094); fructose-1,6-bisphosphatase I: fbp (SSON_4413).

## Further reactions
Glycine => L-Serine. 5,10-Methylenetetrahydrofolate + Glycine + H2O <=> Tetrahydrofolate + L-Serine (R00945, EC 2.1.2.1). Catalysed by glycine hydroxymethyltransferase: glyA (SSON_2634).
2-Phospho-D-glycerate <=> Phosphoenolpyruvate. 2-Phospho-D-glycerate <=> Phosphoenolpyruvate + H2O (R00658, EC 4.2.1.11). Catalysed by enolase 1/2/3: eno (SSON_2936).
Phosphoenolpyruvate => Oxaloacetate. Orthophosphate + Oxaloacetate <=> H2O + Phosphoenolpyruvate + CO2 (R00345, EC 4.1.1.31). Catalysed by phosphoenolpyruvate carboxylase: ppc (SSON_4129).
Oxaloacetate => (S)-Malate. (S)-Malate + NAD+ <=> Oxaloacetate + NADH + H+ (R00342, EC 1.1.1.37). Catalysed by malate dehydrogenase: mdh (SSON_3378).
Acetate <=> Acetyl phosphate. ATP + Acetate <=> ADP + Acetyl phosphate (R00315, EC 2.7.2.1). Catalysed by acetate kinase: ackA (SSON_2353).
Acetyl phosphate <=> Acetyl-CoA. Acetyl-CoA + Orthophosphate <=> CoA + Acetyl phosphate (R00230, EC 2.3.1.8). Catalysed by phosphate acetyltransferase: pta (SSON_2354).
Acetate <=> Acetyl-CoA. ATP + Acetate + CoA <=> AMP + Diphosphate + Acetyl-CoA (R00235, EC 6.2.1.1). Catalysed by acetyl-CoA synthetase: acs (SSON_4250).
(2R)-3-Sulfolactate => 3-Sulfopyruvate. (2R)-3-Sulfolactate + NAD+ <=> 3-Sulfopyruvate + NADH + H+ (R07136, EC 1.1.1.37). Catalysed by malate dehydrogenase: mdh.
D-Fructose 6-phosphate => D-Fructose 1,6-bisphosphate. ATP + D-Fructose 6-phosphate <=> ADP + D-Fructose 1,6-bisphosphate (R00756, EC 2.7.1.11). Catalysed by 6-phosphofructokinase 1: pfkA (SSON_4085); 6-phosphofructokinase 2: pfkB (SSON_1434).
L-Serine => 5,10-Methylenetetrahydromethanopterin. L-Serine + 5,6,7,8-Tetrahydromethanopterin <=> 5,10-Methylenetetrahydromethanopterin + Glycine + H2O (R09099, EC 2.1.2.1). Catalysed by glycine hydroxymethyltransferase: glyA.
2-Phospho-D-glycerate <=> 3-Phospho-D-glycerate (R01518, EC 5.4.2.11, 5.4.2.12). Catalysed by 2,3-bisphosphoglycerate-dependent phosphoglycerate mutase: gpmA (SSON_0707); 2,3-bisphosphoglycerate-independent phosphoglycerate mutase: yibO (SSON_3793); 2,3-bisphosphoglycerate-dependent phosphoglycerate mutase: gpmB (SSON_4545).
Formate => CO2. Formate + NAD+ <=> H+ + CO2 + NADH (R00519, EC 1.17.1.9). Catalysed by formate dehydrogenase major subunit: fdoG (SSON_4063); formate dehydrogenase iron-sulfur subunit: fdoH (SSON_4062); formate dehydrogenase subunit gamma: fdoI (SSON_4061).
Pyruvate => Phosphoenolpyruvate. ATP + Pyruvate + H2O <=> AMP + Phosphoenolpyruvate + Orthophosphate (R00199, EC 2.7.9.2). Catalysed by pyruvate, water dikinase: ppsA (SSON_1457).
S-(Hydroxymethyl)glutathione => S-Formylglutathione. S-(Hydroxymethyl)glutathione + NAD+ <=> S-Formylglutathione + NADH + H+ (R06983, EC 1.1.1.284). Catalysed by S-(hydroxymethyl)glutathione dehydrogenase / alcohol dehydrogenase: adhC (SSON_0335).
S-Formylglutathione => Formate. S-Formylglutathione + H2O <=> Formate + Glutathione (R00527, EC 3.1.2.12). Catalysed by S-formylglutathione hydrolase: yaiM (SSON_0334), yeiG (SSON_2210).
Trimethylamine N-oxide => Trimethylamine. Trimethylamine + 2 Ferricytochrome c + H2O <=> Trimethylamine N-oxide + 2 Ferrocytochrome c + 2 H+ (R02560, EC 1.7.2.3). Catalysed by trimethylamine-N-oxide reductase (cytochrome c): bisZ (SSON_1248).

## Other genes on the map
torC (SSON_1004): trimethylamine N-oxide reductase, cytochrome c-type subunit [K03532]
yecK (SSON_1245): putative cytochrome C-type protein [K07821]

## Compounds on the reference map, across all species
CO2; Pyruvate; Acetyl-CoA; Acetate; Oxaloacetate; Glycine; Glyoxylate; Formate; L-Serine; Formaldehyde; Phosphoenolpyruvate; L-Tyrosine; D-Fructose 6-phosphate; Tetrahydrofolate; Glycerone phosphate; D-Glyceraldehyde 3-phosphate; Methanol; 5,10-Methylenetetrahydrofolate; (S)-Malate; Hydroxypyruvate; Glycerone; 3-Phospho-D-glycerate; D-Ribulose 5-phosphate; Methylamine; Acetyl phosphate; D-Xylulose 5-phosphate; CO; D-Glycerate; 2-Oxoadipate; D-Fructose 1,6-bisphosphate; Tyramine; Dimethylamine; Trimethylamine; Sulfoacetaldehyde; 2-Phospho-D-glycerate; Methanofuran; Coenzyme F420; Formylmethanofuran; O-Phospho-L-serine; S-Formylglutathione; N-Methyl-L-glutamate; Reduced coenzyme F420; Trimethylamine N-oxide; 5,6,7,8-Tetrahydromethanopterin; 5-Formyl-5,6,7,8-tetrahydromethanopterin; Methane; 3-Phosphonooxypyruvate; Coenzyme M; 2-(Methylthio)ethanesulfonate; 5,10-Methenyltetrahydromethanopterin; L-Malyl-CoA; 5,10-Methylenetetrahydromethanopterin; 5-Methyl-5,6,7,8-tetrahydromethanopterin; Coenzyme B; 5-Amino-6-(1-D-ribitylamino)uracil; Coenzyme M 7-mercaptoheptanoylthreonine-phosphate heterodisulfide; 3-Sulfopyruvate; D-arabino-Hex-3-ulose 6-phosphate; (2R)-O-Phospho-3-sulfolactate; (2R)-3-Sulfolactate; S-(Hydroxymethyl)glutathione; (R)-(Homo)2-citrate; 2-Oxopimelate; 2-Oxosuberate; 7-Oxoheptanoic acid; 7-Mercaptoheptanoic acid; 7-Mercaptoheptanoylthreonine; (-)-threo-Iso(homo)2-citrate; (R)-(Homo)3-citrate; (-)-threo-Iso(homo)3-citrate; 5-Methyl-H4SPT; Tetrahydrosarcinapterin; Coenzyme F420-3; Coenzyme F420-1; Coenzyme F420-0; 7,8-Didemethyl-8-hydroxy-5-deazariboflavin; (2S)-Lactyl-2-diphospho-5'-guanosine; (2S)-2-Phospholactate; cis-(Homo)2-aconitate; cis-(Homo)3-aconitate; gamma-Glutamyltyramine; (5-Formylfuran-3-yl)methyl phosphate; [5-(Aminomethyl)furan-3-yl]methyl phosphate; [5-(Aminomethyl)furan-3-yl]methyl diphosphate; (4-{4-[2-(gamma-L-Glutamylamino)ethyl]phenoxymethyl}furan-2-yl)methanamine; 5-Amino-5-(4-hydroxybenzyl)-6-(D-ribitylimino)-5,6-dihydrouracil; Dehydro coenzyme F420-0; Enolpyruvoyl-2-diphospho-5'-guanosine

## Modules complete in this genome
Serine biosynthesis, glycerate-3P => serine (M00020)

## Related pathways
Glycolysis / Gluconeogenesis; Pentose phosphate pathway; Glycine, serine and threonine metabolism; Lysine biosynthesis; Glyoxylate and dicarboxylate metabolism; Other carbon fixation pathways; Riboflavin metabolism; Folate biosynthesis; Nitrogen metabolism; Sulfur metabolism
